Organism: Mus musculus (translated from human by orthology)

Regulation collected from pathway and interaction resources:
1. Ar (Androgen receptor) regulates transcription of [this gene product] [HTRIdb; PMID 20610535]

Target: SPMIP3
Identifier: Q9DAA7
Protein name: Protein SPMIP3